sphingolipid biosynthesis (plants)

Organism: Lactuca sativa
Source: LettuceCyc enzyme list, placed on PMN pathways by enzyme name (computationally predicted pathway/genome database)

Reactions in order:
1. H+ + L-serine + palmitoyl-CoA => CO2 + 3-dehydrosphinganine + coenzyme A (EC 2.3.1.50; SERINE-C-PALMITOYLTRANSFERASE-RXN)
   enzyme: serine palmitoyltransferase, encoded by LSAT_1_V5_GN_4_84140, LSAT_1_V5_GN_4_84120, LSAT_1_V5_GN_5_10500, LSAT_1_V5_GN_5_96860, LSAT_1_V5_GN_1_26540, LSAT_1_V5_GN_8_62240
2. 3-dehydrosphinganine + NADPH + H+ => sphinganine + NADP+ (EC 1.1.1.102; 3-DEHYDROSPHINGANINE-REDUCTASE-RXN)
   enzyme: 3-dehydrosphinganine reductase, encoded by LSAT_1_V5_GN_2_84360
   enzyme: 3-ketodihydrosphingosine reductase, encoded by LSAT_1_V5_GN_4_32481, LSAT_1_V5_GN_1_50180
3. sphinganine + an acyl-CoA => a dihydroceramide + coenzyme A + H+ (EC 2.3.1.24; RXN-7792)
   no enzyme is linked to this step in the database
4. a dihydroceramide + a sterol 3-glucoside => a β-D-glucosyl-N-acylsphinganine + a sterol (EC 2.4.1; RXN-7801)
   no enzyme is linked to this step in the database
5. UDP-α-D-glucose + a dihydroceramide => a β-D-glucosyl-N-acylsphinganine + UDP + H+ (EC 2.4.1.80; RXN-7793)
   enzyme: Ceramide glucosyltransferase, encoded by LSAT_1_V5_GN_5_144920, LSAT_1_V5_GN_7_39841
   follows step 3
6. a β-D-glucosyl-N-acylsphinganine + dioxygen + 2 ferrocytochrome b5 + 2 H+ => a β-D-glucosyl-N-acylsphingosine + 2 ferricytochrome b5 + 2 H2O (EC 1.14.19.17; RXN-11341)
   no enzyme is linked to this step in the database
   follows step 4
7. a dihydroceramide + dioxygen + 2 ferrocytochrome b5 + 2 H+ => a (C18)-phytoceramide + H2O + 2 ferricytochrome b5 (EC 1.14.18.5; RXN-14250)
   enzyme: sphingolipid 4-monooxygenase, encoded by LSAT_1_V5_GN_9_42701, LSAT_1_V5_GN_8_52920
   follows step 3
8. a (C18)-phytoceramide + dioxygen + 2 ferrocytochrome b5 + 2 H+ => an (8E)-4-hydroxysphing-8-enine ceramide + 2 ferricytochrome b5 + 2 H2O (EC 1.14.19.29; RXN-7798)
   enzyme: ceramide II desaturase, encoded by LSAT_1_V5_GN_4_33880, LSAT_1_V5_GN_7_2520, LSAT_1_V5_GN_6_13521
9. a dihydroceramide + ATP => a dihydroceramide 1-phosphate + ADP + H+ (EC 2.7.1.138; RXN-7799)
   enzyme: Ceramide kinase, encoded by LSAT_1_V5_GN_2_127741
   follows step 3
10. a dihydroceramide + dioxygen + 2 ferrocytochrome b5 + 2 H+ => a (2'R)-2'-hydroxydihydroceramide + 2 ferricytochrome b5 + H2O (EC 1.14.18.7; RXN-7796)
   no enzyme is linked to this step in the database
   follows step 3
11. a 1-phosphatidyl-1D-myo-inositol + a dihydroceramide => an inositol phosphodihydroceramide + a 1,2-diacyl-sn-glycerol (EC 2.7.1; RXN-7795)
   enzyme: inositolphosphorylceramide synthase, encoded by LSAT_1_V5_GN_9_34461, LSAT_1_V5_GN_8_80701
   follows step 3
12. sphinganine + ATP => H+ + sphinganine 1-phosphate + ADP (EC 2.7.1.91; SPHINGANINE-KINASE-RXN)
   enzyme: sphinganine kinase, encoded by LSAT_1_V5_GN_4_57180, LSAT_1_V5_GN_1_126440, LSAT_1_V5_GN_1_74220
   follows step 2
13. sphinganine + dioxygen + 2 ferrocytochrome b5 + 2 H+ => phytosphingosine + H2O + 2 ferricytochrome b5 (EC 1.14.18.5; RXN3O-1380)
   no enzyme is linked to this step in the database
   follows step 2

Genes (22): LSAT_1_V5_GN_4_84140, LSAT_1_V5_GN_4_84120, LSAT_1_V5_GN_5_10500, LSAT_1_V5_GN_5_96860, LSAT_1_V5_GN_1_26540, LSAT_1_V5_GN_8_62240, LSAT_1_V5_GN_2_84360, LSAT_1_V5_GN_4_32481, LSAT_1_V5_GN_1_50180, LSAT_1_V5_GN_5_144920, LSAT_1_V5_GN_7_39841, LSAT_1_V5_GN_9_42701, LSAT_1_V5_GN_8_52920, LSAT_1_V5_GN_4_33880, LSAT_1_V5_GN_7_2520, LSAT_1_V5_GN_6_13521, LSAT_1_V5_GN_2_127741, LSAT_1_V5_GN_9_34461, LSAT_1_V5_GN_8_80701, LSAT_1_V5_GN_4_57180, LSAT_1_V5_GN_1_126440, LSAT_1_V5_GN_1_74220

Identifier: PWY-5129
Synonyms: ceramide biosynthesis (plants)
Pathway class: Sphingolipid Biosynthesis
Evidence in the reference record: computational

Summary (from the reference record of this pathway):
General Background Sphingolipids are ubiquitous components of eukaryotic cells. They are composed of a long-chain base (amino alcohol), an amide linked fatty acyl chain, and a polar head. The predominant long-chain bases in plants are C18 amino alcohols, with sphinganine, 4-hydroxysphinganine, and 4-hydroxy-8-sphingenine being the prevalent long-chain bases. Whilst, the prevalent long-chain bases of many mammalian sphingolipids, sphingosine (4-sphingenine), is found only in trace amounts in plants. The predominant fatty acyl chains in plants are alpha-hydroxy fatty acids, with saturated C22 to C26 hydroxy fatty acyl chains, especially 2-hydroxylignoceric acid, are the most common ones. Ceramide (without a polar head group), glucosylceramide, and derivatives of inositolphosphorylceramide are the predominant plant sphingolipids. Sphingomyelin, which has phosphocholine as the polar head group and is the major phosphosphingolipid in animals, has not been detected in plants. On the other hand, yeast contains exclusively inositolphosphorylceramides. Species- and tissue-specific diversity of the long-chain base and fatty acyl chain exists in plant glucosylceramides. In general, seed glucosylceramides are enriched with dihydroxy long-chain bases and C16 to C20 saturated hydroxy fatty acids. In contrast, leaves are enriched with trihydroxy long-chain bases and very long-chain (C20 to C26) saturated and monoenoic hydroxy fatty acids. Monoenoic hydroxyl fatty acids are predominantly found in glucosylceramides from cold hardy crops and Arabidopsis. It is estimated that sphingolipids account for up to 10% of total lipids in plants. Glucosylceramide is the major sphingolipid. It is a significant lipid component of the plant cell plasma and tonoplast. While our knowledge of sphingolipid functions are mainly learned from studies in mammals and yeast, plant sphingolipids are thought to serve as membrane structural components and signal molecules. About This Pathway Two mechanisms were shown for ceramide formation via condensation of a fatty acyl group with the amino group of a long chain base. One utilizes acyl-CoAs and is catalyzed by sphinganine N-acyltransferase, the other uses free fatty acids by ceramide synthase. The sphinganine N-acyltransferase route is most likely the major route in plants. The relative activity of sphinganine N-acyltransferase using acyl-CoA of varying chain length from 16 to 24 carbons parallel the distribution of fatty acyl chains in glucosylceramides from different plant sources. It suggests that sphinganine N-acyltransferase plays a key role in determining the respective acyl chain composition of naturally occurring plant glucosylceramides. Although hydroxylation of the long chain base can occur with free sphinganine, hydroxylation and desaturation of long chain bases, as well as alpha-hydroxylation of fatty acyl chains, occur primarily after the formation of ceramides.
